# Cell cycle organisation > mitosis and meiosis > meiotic recombination > meiotic crossover > class II interference-insensitive crossover pathway > MUS81-independent pathway > endonuclease (FAN1)

Organism: Salvia bowleyana
Source: MapMan bin assignment (PLAZA 5.0)

Genes assigned to this bin (1):
- SalBow3G0652

Identifier: 13.3.5.5.2.2.1
Parent bin: Cell cycle organisation > mitosis and meiosis > meiotic recombination > meiotic crossover > class II interference-insensitive crossover pathway > MUS81-independent pathway
